Ubiquinone biosynthesis in Meleagris gallopavo

Class: Cofactor biosynthesis. Proteins placed by automatic annotation (unreviewed entries).

Member: 2-methoxy-6-polyprenyl-1,4-benzoquinol methylase (EC 2.1.1.201). Genes: COQ5 (G1N986)
  a 2-methoxy-6-(all-trans-polyprenyl)benzene-1,4-diol + S-adenosyl-L-methionine = a 5-methoxy-2-methyl-3-(all-trans-polyprenyl)benzene-1,4-diol + S-adenosyl-L-homocysteine + H(+) [RHEA:28286]
Member: 3-demethylubiquinol 3-O-methyltransferase (EC 2.1.1.64); polyprenyldihydroxybenzoate methyltransferase (EC 2.1.1.114). Genes: COQ3 (G1NLE3)
  a 3-demethylubiquinol + S-adenosyl-L-methionine = a ubiquinol + S-adenosyl-L-homocysteine + H(+) [RHEA:44380]
  a 3-demethylubiquinone + S-adenosyl-L-methionine = a ubiquinone + S-adenosyl-L-homocysteine [RHEA:81215]
  a 3,4-dihydroxy-5-(all-trans-polyprenyl)benzoate + S-adenosyl-L-methionine = a 4-hydroxy-3-methoxy-5-(all-trans-polyprenyl)benzoate + S-adenosyl-L-homocysteine + H(+) [RHEA:44452]
Member: 4-hydroxybenzoate polyprenyltransferase (EC 2.5.1.39). Genes: COQ2 (G1N7P0)
  an all-trans-polyprenyl diphosphate + 4-hydroxybenzoate = a 4-hydroxy-3-(all-trans-polyprenyl)benzoate + diphosphate [RHEA:44504]
  all-trans-decaprenyl diphosphate + 4-hydroxybenzoate = 4-hydroxy-3-(all-trans-decaprenyl)benzoate + diphosphate [RHEA:44564]
  all-trans-nonaprenyl diphosphate + 4-hydroxybenzoate = 4-hydroxy-3-(all-trans-nonaprenyl)benzoate + diphosphate [RHEA:17709]
Member: 4-hydroxybenzoate polyprenyltransferase (EC 2.5.1.39). Genes: ENSMGAG00000018148.1 (A0A803XMT0)
  all-trans-decaprenyl diphosphate + 4-hydroxybenzoate = 4-hydroxy-3-(all-trans-decaprenyl)benzoate + diphosphate [RHEA:44564]
  menadiol + (2E,6E,10E)-geranylgeranyl diphosphate = menaquinol-4 + diphosphate [RHEA:74083]
Member: 3-demethoxyubiquinol 3-hydroxylase (EC 1.14.99.60). Genes: COQ7 (G1N796)
  a 5-methoxy-2-methyl-3-(all-trans-polyprenyl)benzene-1,4-diol + AH2 + O2 = a 3-demethylubiquinol + A + H2O [RHEA:50908]
Member: 4-hydroxy-3-methoxy-5-polyprenylbenzoate decarboxylase (EC 4.1.1.130). Genes: COQ4 (A0A803XZY1)
  a 4-hydroxy-3-methoxy-5-(all-trans-polyprenyl)benzoate + H(+) = a 2-methoxy-6-(all-trans-polyprenyl)phenol + CO2 [RHEA:81179]
Member: 2-methoxy-6-polyprenylphenol 4-hydroxylase (EC 1.14.15.46); 4-hydroxy-3-polyprenylbenzoate 5-hydroxylase (EC 1.14.15.45). Genes: COQ6 (G3UUV4)
  a 2-methoxy-6-(all-trans-polyprenyl)phenol + 2 reduced [2Fe-2S]-[ferredoxin] + O2 + 2 H(+) = a 2-methoxy-6-(all-trans-polyprenyl)benzene-1,4-diol + 2 oxidized [2Fe-2S]-[ferredoxin] + H2O [RHEA:81183]
  a 4-hydroxy-3-(all-trans-polyprenyl)benzoate + 2 reduced [2Fe-2S]-[ferredoxin] + O2 + 2 H(+) = a 3,4-dihydroxy-5-(all-trans-polyprenyl)benzoate + 2 oxidized [2Fe-2S]-[ferredoxin] + H2O [RHEA:81195]
Other members. Genes: COQ9 (G1MW39), COQ8A (G1N2M4)
